Organism: Photobacterium ganghwense. Proteins placed by automatic annotation (unreviewed entries).

Sub-pathway: sulfite from sulfate
Step 1 of 3: sulfate adenylyltransferase (EC 2.7.7.4). Genes: cysD (ABT57_23145, A0A0J1GZ61), cysN (ABT57_23150, A0A0J1GZJ7)
  sulfate + ATP + H(+) = adenosine 5'-phosphosulfate + diphosphate [RHEA:18133]
Step 2 of 3: adenylyl-sulfate kinase (EC 2.7.1.25). Genes: cysC (ABT57_23160, A0A0J1GZ52)
  adenosine 5'-phosphosulfate + ATP = 3'-phosphoadenylyl sulfate + ADP + H(+) [RHEA:24152]
Step 3 of 3: phosphoadenylyl-sulfate reductase (thioredoxin) (EC 1.8.4.8). Genes: cysH (ABT57_23105, A0A0J1GZ56)
  [thioredoxin]-disulfide + sulfite + adenosine 3',5'-bisphosphate + 2 H(+) = [thioredoxin]-dithiol + 3'-phosphoadenylyl sulfate [RHEA:11724]

Sub-pathway: hydrogen sulfide from sulfite (NADPH route)
Step 1 of 1: assimilatory sulfite reductase (NADPH) (EC 1.8.1.2). Genes: cysJ (ABT57_23095, A0A0J1GZ44), cysI (ABT57_23100, A0A0J1GZI9)
  hydrogen sulfide + 3 NADP(+) + 3 H2O = sulfite + 3 NADPH + 4 H(+) [RHEA:13801]

Pathway: hydrogen sulfide biosynthesis (sulfur metabolism) in Photobacterium ganghwense.
